D-ribose degradation in Candidatus Hakubella thermalkaliphila

Class: Carbohydrate metabolism. Proteins placed by automatic annotation (unreviewed entries).

Sub-pathway: D-ribose 5-phosphate from beta-D-ribopyranose
Step 1 of 2: D-ribose pyranase (EC 5.4.99.62). Genes: rbsD (HKBW3S33_01404, A0A6V8NZC8)
  beta-D-ribopyranose = beta-D-ribofuranose [RHEA:25432]
Step 2 of 2: ribokinase (EC 2.7.1.15). Genes: rbsK (HKBW3S33_01402, A0A6V8P5U0)
  D-ribose + ATP = D-ribose 5-phosphate + ADP + H(+) [RHEA:13697]
